L-leucine biosynthesis in Nonlabens agnitus

Class: Amino-acid biosynthesis. Proteins placed by automatic annotation (unreviewed entries).

Sub-pathway: L-leucine from 3-methyl-2-oxobutanoate
Step 2 of 4: 3-isopropylmalate dehydratase (EC 4.2.1.33). Genes: leuC (BST86_09800, A0A2S9WV72), leuD (BST86_09805, A0A2S9WVG5)
  (2R,3S)-3-isopropylmalate = (2S)-2-isopropylmalate [RHEA:32287]
Step 3 of 4: 3-isopropylmalate dehydrogenase (EC 1.1.1.85). Genes: leuB (BST86_09810, A0A2S9WV57)
  (2R,3S)-3-isopropylmalate + NAD(+) = 4-methyl-2-oxopentanoate + CO2 + NADH [RHEA:32271]
Step 4 of 4: branched-chain-amino-acid transaminase (EC 2.6.1.42). Genes: BST86_06355 (A0A2S9WTE6)
  L-isoleucine + 2-oxoglutarate = (S)-3-methyl-2-oxopentanoate + L-glutamate [RHEA:24801]
  L-valine + 2-oxoglutarate = 3-methyl-2-oxobutanoate + L-glutamate [RHEA:24813]
  L-leucine + 2-oxoglutarate = 4-methyl-2-oxopentanoate + L-glutamate [RHEA:18321]
